AGORA2 Bifidobacterium adolescentis ERR2221322: Galactose metabolism
Organism: Bifidobacterium adolescentis ERR2221322
6 reactions and 15 genes.

1. b-galactosidase (LACZ), EC 3.2.1.23
   H2O + Lactose → D-Galactose + D-glucose  (cytosol)
   Genes: ERR2221322.contigs.RAST.CDS.102 or ERR2221322.contigs.RAST.CDS.310 or ERR2221322.contigs.RAST.CDS.169 or ERR2221322.contigs.RAST.CDS.1370 or ERR2221322.contigs.RAST.CDS.224 or ERR2221322.contigs.RAST.CDS.95 or ERR2221322.contigs.RAST.CDS.225 or ERR2221322.contigs.RAST.CDS.107 or ERR2221322.contigs.RAST.CDS.693 or ERR2221322.contigs.RAST.CDS.136

2. Galactokinase (GALK), EC 2.7.1.6
   ATP + D-Galactose → ADP + D-galactopyranose 1-phosphate + H+  (cytosol)
   Genes: ERR2221322.contigs.RAST.CDS.513

3. Galactose-1-Phosphate Uridylyltransferase (GALT), EC 2.7.7.10, 2.7.7.64
   D-galactopyranose 1-phosphate + H+ + UTP ⇌ Diphosphate + UDP-D-galactose(2-)  (cytosol)
   Genes: ERR2221322.contigs.RAST.CDS.512

4. UDPglucose 4-Epimerase (UDPG4E), EC 5.1.3.2
   UDPglucose ⇌ UDP-D-galactose(2-)  (cytosol)
   Genes: ERR2221322.contigs.RAST.CDS.1418 or ERR2221322.contigs.RAST.CDS.1416

5. UDPglucose-Hexose-1-Phosphate Uridylyltransferase (UGLT), EC 2.7.7.12
   D-galactopyranose 1-phosphate + UDPglucose ⇌ D-Glucose 1-phosphate + UDP-D-galactose(2-)  (cytosol)

6. UTP-Glucose-1-Phosphate Uridylyltransferase (GALU), EC 2.7.7.9
   D-Glucose 1-phosphate + H+ + UTP ⇌ Diphosphate + UDPglucose  (cytosol)
   Genes: ERR2221322.contigs.RAST.CDS.940